Dimethylallyl diphosphate biosynthesis in Ewingella americana

Class: Isoprenoid biosynthesis. Proteins placed by automatic annotation (unreviewed entries).

Sub-pathway: dimethylallyl diphosphate from (2E)-4-hydroxy-3-methylbutenyl diphosphate
Step 1 of 1: 4-hydroxy-3-methylbut-2-enyl diphosphate reductase (EC 1.17.7.4). Genes: ispH (EAH77_11435, A0A502GJK1)
  isopentenyl diphosphate + 2 oxidized [2Fe-2S]-[ferredoxin] + H2O = (2E)-4-hydroxy-3-methylbut-2-enyl diphosphate + 2 reduced [2Fe-2S]-[ferredoxin] + 2 H(+) [RHEA:24488]
  dimethylallyl diphosphate + 2 oxidized [2Fe-2S]-[ferredoxin] + H2O = (2E)-4-hydroxy-3-methylbut-2-enyl diphosphate + 2 reduced [2Fe-2S]-[ferredoxin] + 2 H(+) [RHEA:24825]
